# RNA polymerase - Dermatophagoides farinae (American house dust mite)
KEGG pathway dfr03020
Organism: Dermatophagoides farinae (American house dust mite) (Eukaryotes > Animals > other Arthropods > Chelicerates)
Derived from the reference map by orthology, which does not show that the pathway is active here.
Class: Genetic Information Processing > Transcription

## Genes
* 124490225: DNA-directed RNA polymerase I subunit RPA43 [K03004]
* 124490392: DNA-directed RNA polymerases I and III subunit RPAC1 [K03027]
* Polr2J (124490908): DNA-directed RNA polymerase II subunit RPB11 [K03008]
* 124491526: DNA-directed RNA polymerases I, II, and III subunit RPABC5 [K03007]
* Polr3A (124492372): RNA polymerase III subunit A [K03018; EC 2.7.7.6]
* 124492768: DNA-directed RNA polymerase III subunit RPC2-like [K03021; EC 2.7.7.6]
* Polr2B (124492821): RNA polymerase II subunit RpII140 [K03010; EC 2.7.7.6]
* Polr3F (124493523): RNA polymerase III subunit F [K03025]
* Polr3E (124493888): RNA polymerase III subunit E [K14721]
* 124494487: DNA-directed RNA polymerases I and III subunit RPAC2 [K03020]
* Polr2G (124495208): DNA-directed RNA polymerase II subunit Rpb7 [K03015]
* Polr1B (124495250): RNA polymerase I subunit Rpl135 [K03002; EC 2.7.7.6]
* Polr2C (124495477): RNA polymerase III subunit RpII33 [K03011]
* Polr2E (124496998): DNA-directed RNA polymerases I, II, and III subunit Rpb5 [K03013]
* 124497025: DNA-directed RNA polymerase I subunit RPA49 [K03005]
* 124497529: DNA-directed RNA polymerases I and III subunit RPAC1 [K03027]
* 124497817: DNA-directed RNA polymerase III subunit RPC3 [K03023]
* Polr3K (124497834): RNA polymerase III subunit K [K03019]
* 124497876: DNA-directed RNA polymerase II subunit RPB1-like isoform X1 [K03006; EC 2.7.7.6]
* Polr1A (124497973): RNA polymerase I subunit RpI1 [K02999; EC 2.7.7.6]
* Polr2D (124499021): RNA polymerase II subunit D [K03012]
* Polr1H (124499547): RNA polymerase I subunit RpI12 [K03000]
* Polr2H (124500315): DNA-directed RNA polymerases I, II, and III subunit Rpb8 [K03016]
* 124500345: DNA-directed RNA polymerase II subunit GRINL1A [K21987]
* Polr2I (124500650): RNA polymerase II subunit RpII15 [K03017]
* Polr2L (142597768): DNA-directed RNA polymerases I, II, and III subunit Rpb10 [K03007]
